# Benzoate degradation - Vibrio atlanticus
KEGG pathway vsp00362
Organism: Vibrio atlanticus (Prokaryotes > Bacteria > other Gammaproteobacteria > Vibrio)
Genes are placed on KEGG's reference pathway by orthology. The organism may not use every step.
Class: Metabolism > Xenobiotics biodegradation and metabolism

## Reactions
  Cyclohexane-1-carboxylate => trans-4-Hydroxycyclohexanecarboxylate. Cyclohexane-1-carboxylate + 2 Reduced ferredoxin + Oxygen + 2 H+ <=> trans-4-Hydroxycyclohexanecarboxylate + 2 Oxidized ferredoxin + H2O (R13327, EC 1.14.15.40). Catalysed by ferredoxin, 2Fe-2S: VS_0612.
  3-Oxoadipyl-CoA => Succinyl-CoA + Acetyl-CoA. Succinyl-CoA + Acetyl-CoA <=> CoA + 3-Oxoadipyl-CoA (R00829, EC 2.3.1.16). Catalysed by acetyl-CoA acyltransferase: VS_0040, VS_0864.
  Parapyruvate => Pyruvate. Parapyruvate <=> 2 Pyruvate (R00008, EC 4.1.3.17). Catalysed by 4-hydroxy-4-methyl-2-oxoglutarate aldolase: VS_1593.
  3-Hydroxypimeloyl-CoA => 3-Oxopimeloyl-CoA. 3-Hydroxypimeloyl-CoA + NAD+ <=> 3-Oxopimeloyl-CoA + NADH + H+ (R05305, EC 1.1.1.35). Catalysed by 3-hydroxyacyl-CoA dehydrogenase / enoyl-CoA hydratase / 3-hydroxybutyryl-CoA epimerase: VS_0865; 3-hydroxyacyl-CoA dehydrogenase / enoyl-CoA hydratase / 3-hydroxybutyryl-CoA epimerase / enoyl-CoA isomerase: VS_0041.
  3-Oxopimeloyl-CoA => Glutaryl-CoA. 3-Oxopimeloyl-CoA + CoA <=> Glutaryl-CoA + Acetyl-CoA (R05586, EC 2.3.1.16). Catalysed by acetyl-CoA acyltransferase: VS_0040, VS_0864.
  Crotonoyl-CoA => (S)-3-Hydroxybutanoyl-CoA. (S)-3-Hydroxybutanoyl-CoA <=> Crotonoyl-CoA + H2O (R03026, EC 4.2.1.17). Catalysed by 3-hydroxyacyl-CoA dehydrogenase / enoyl-CoA hydratase / 3-hydroxybutyryl-CoA epimerase: VS_0865; 3-hydroxyacyl-CoA dehydrogenase / enoyl-CoA hydratase / 3-hydroxybutyryl-CoA epimerase / enoyl-CoA isomerase: VS_0041.
  Acetoacetyl-CoA => Acetyl-CoA. 2 Acetyl-CoA <=> CoA + Acetoacetyl-CoA (R00238, EC 2.3.1.16, 2.3.1.9). Catalysed by acetyl-CoA C-acetyltransferase: VS_II0585; acetyl-CoA acyltransferase: VS_0040, VS_0864.
  Glutaconyl-1-CoA => Crotonoyl-CoA. Glutaconyl-1-CoA <=> Crotonoyl-CoA + CO2 (R03028, EC 1.3.8.6, 7.2.4.5). Catalysed by carboxybiotin decarboxylase: VS_2568.
  4-Carboxy-4-hydroxy-2-oxoadipate <=> Oxaloacetate + Pyruvate (R00350, EC 4.1.3.17). Catalysed by 4-hydroxy-4-methyl-2-oxoglutarate aldolase: VS_1593.
